Nucleocytoplasmic transport - Branchiostoma belcheri (Belcher's lancelet)
KEGG pathway bbel03013
Organism: Branchiostoma belcheri (Belcher's lancelet) (Eukaryotes > Animals > other Chordates > Cephalochordates)
Projected from a reference pathway through KEGG orthologs, so not all of it need apply to this organism.
Class: Genetic Information Processing > Translation

Genes:
109479546: elongation factor 1-alpha [K03231]
109481787: elongation factor 1-alpha, somatic form-like [K03231]
109481839: elongation factor 1-alpha [K03231]
109478027: 60S ribosomal export protein NMD3 [K07562]
109484118: GTP-binding nuclear protein Ran [K07936]
109485850: nucleoprotein TPR [K09291]
109481569: SUMO-conjugating enzyme UBC9-B [K10577]
109461818: small ubiquitin-related modifier 1-like [K12160]
109487753: small ubiquitin-related modifier 3-like [K12160]
109485009: E3 SUMO-protein ligase RanBP2-like isoform X1 [K12172; EC 2.3.2.-]
109484662: ATP-dependent RNA helicase UAP56/SUB2 [K12812; EC 5.6.2.7]
109482075: apoptotic chromatin condensation inducer in the nucleus [K12875]
109485027: RNA-binding protein 8A [K12876]
109486354: protein mago nashi [K12877]
109463059: THO complex subunit 1 [K12878]
109477531: THO complex subunit 2 [K12879]
109486320: THO complex subunit 4 [K12881]
109470769: nuclear cap-binding protein subunit 1 [K12882]
109477789: nuclear cap-binding protein subunit 2 [K12883]
109472186: eukaryotic initiation factor 4A-III [K13025; EC 5.6.2.7]
109484020: pinin [K13114]
109462407: snurportin-1 [K13151]
109469238: serine/arginine repetitive matrix protein 1 [K13171]
109466480: THO complex subunit 5 [K13174]
109487155: THO complex subunit 6 [K13175]
109477365: THO complex subunit 7 [K13176]
109472760: protein SEC13 homolog [K14004]
109488171: nuclear RNA export factor [K14284]
109467957: NTF2-related export protein 1/2 [K14285]
109471107: exportin-1-like [K14290]
109480818: phosphorylated adapter RNA export protein [K14291]
109479542: importin subunit beta-1-like isoform X1 [K14293]
109461791: partner of Y14 and mago [K14294]
109481689: nuclear pore complex protein Nup50 [K14295]
109480931: nuclear pore complex protein Nup153 [K14296]
109467801: LOW QUALITY PROTEIN: nuclear pore complex protein Nup98-Nup96-like [K14297]
109469708: mRNA export factor-like isoform X1 [K14298]
109464463: nucleoporin seh1-like [K14299]
109474948: nuclear pore complex protein Nup133-like [K14300]
109471440: nuclear pore complex protein Nup107-like [K14301]
109463559: nucleoporin Nup37-like [K14302]
109471434: nuclear pore complex protein Nup160-like isoform X1 [K14303]
109463325: nuclear pore complex protein Nup85-like isoform X1 [K14304]
109487426: nucleoporin Nup43-like [K14305]
109467989: nuclear pore complex protein Nup62 [K14306]
109470625: nucleoporin p58/p45 [K14307]
109487706: nuclear pore complex protein Nup54 [K14308]
109479394: nuclear pore complex protein Nup93 [K14309]
109463361: nuclear pore complex protein Nup205-like [K14310]
109466005: nuclear pore complex protein Nup188 [K14311]
109486102: nuclear pore complex protein Nup155 [K14312]
109483757: nuclear pore complex protein Nup53 [K14313]
109480247: nuclear pore complex protein Nup210 [K14314]
109467206: nucleoporin NDC1 [K14315]
109484130: nuclear pore complex protein Nup121 [K14316]
109466047: nuclear pore complex protein Nup214 [K14317]
109468058: nuclear pore complex protein Nup88 [K14318]
109474567: aladin [K14320]
109482380: nucleoporin-like protein 2 [K14321]
109473813: protein CASC3 [K14323]
109475874: histone deacetylase complex subunit SAP18-like [K14324]
109481557: RNA-binding protein with serine-rich domain 1 [K14325]
109463046: regulator of nonsense transcripts 1 [K14326; EC 5.6.2.5, 5.6.2.3]
109476877: regulator of nonsense transcripts 2 [K14327]
109463935: regulator of nonsense transcripts 3 [K14328]
109472496: importin subunit alpha-7-like isoform X1 [K15042]
109464610: importin subunit alpha-1-like [K15043]
109480271: transportin-3 [K15436]
109480913: exportin-2-like [K18423]
109478521: exportin-7 [K18460]
109472642: ATP-dependent RNA helicase DDX19/DBP5 [K18655; EC 5.6.2.7]
109462767: nucleoporin GLE1 [K18723]
109486268: transportin-1 [K18752]
109473585: importin-4 [K20221]
109463936: importin-5 [K20222]
109475526: importin-7 [K20223]
109472750: importin-9 [K20224]
109468017: transmembrane protein 33-like [K20724]
109487032: importin subunit alpha-4/3 [K23583]
109462113: protein ELYS [K25129]
109469623: importin-11 [K25201]
109469234: exportin-4 [K25203]
109482577: exportin-6 [K25204]
